# Protein translocation > nucleus > nucleocytoplasmic transport > cargo receptor activities > import karyopherin (IMB3)

Organism: Oryza sativa ssp. indica
Source: MapMan bin assignment (PLAZA 5.0)

Genes assigned to this bin (2):
- OsR498G0306876300.01
- OsR498G0714619800.01

Identifier: 23.5.1.2.4
Parent bin: Protein translocation > nucleus > nucleocytoplasmic transport > cargo receptor activities
